Organism: Utricularia gibba
Source: MapMan bin assignment (PLAZA 5.0)

Component CstF77/Rna14 (1):
unitig_8.g3575

Component CstF64/Rna15 (2):
unitig_748.g8757, unitig_8.g3895

Component ESP1 (1):
unitig_8.g3895

MapMan bin: RNA processing > RNA 3'-end processing > mRNA polyadenylation > Cleavage Stimulatory Factor (CstF) complex
Identifier: 16.3.1.3
Parent bin: RNA processing > RNA 3'-end processing > mRNA polyadenylation
Child terms with annotated genes: RNA processing > RNA 3'-end processing > mRNA polyadenylation > Cleavage Stimulatory Factor (CstF) complex > component CstF77/Rna14 (1); RNA processing > RNA 3'-end processing > mRNA polyadenylation > Cleavage Stimulatory Factor (CstF) complex > component CstF64/Rna15 (2); RNA processing > RNA 3'-end processing > mRNA polyadenylation > Cleavage Stimulatory Factor (CstF) complex > component ESP1 (1)
